2029117.3 (emmamglass/ProbioticsAndWomensHealth): One carbon pool by folate
Organism: Vandammella animalimorsus
14 reactions and 11 genes.
The model file names no subsystems; reactions are grouped by the subsystem or pathway that their identifiers have in BiGG, VMH, KEGG or MetaCyc, so a group may be only a fragment of its pathway.
The model names genes by KEGG entries, such as xyk:GT347_03795. These are probably homologs, not this organism's own genes.

reaction | equation | compartment | EC | gene rule | PMID
rxn35246_c: Methenyltetrahydrofolate Cyclohydrolase | H+ + 10-Formyltetrahydrofolate ⇌ 5-10-Methenyltetrahydrofolate + H2O | cytosol | 3.5.4.9 | xyk:GT347_03795 | -
rxn32777_c: Methylenetetrahydrofolate Dehydrogenase (Nadp+) | NADPH + 5-10-Methenyltetrahydrofolate ⇌ 5-10-Methylenetetrahydrofolate + NADP | cytosol | 1.5.1.5 | xyk:GT347_03795 | -
rxn35346_c: 5-Methyltetrahydrofolate:Nad+ Oxidoreductase | NADH + H+ + 5-10-Methylenetetrahydrofolate ⇌ 5-Methyltetrahydrofolate + NAD | cytosol | 1.5.1.20 | hyb:Q5W_00310 | -
rxn31870_c: 5,10-methylenetetrahydrofolate reductase (FADH)-(NADP) | NADPH + H+ + 5-10-Methylenetetrahydrofolate ⇌ NADP + 5-Methyltetrahydrofolate | cytosol | 1.5.1.20 | hyb:Q5W_00310 | -
rxn35343_c: N2-Formyl-N1-(5-phospho-D-ribosyl)glycinamide formyltransferase | N-Formyl-GAR + 2 H+ + Tetrahydrofolate ⇌ GAR + H2O + 5-10-Methenyltetrahydrofolate | cytosol | 2.1.2.2 | rta:Rta_31730 or dhk:BO996_24260 | -
rxn30128_c: 10-Formyltetrahydrofolate:L-methionyl-tRNA N-formyltransferase | L-Methionyl-tRNA + 10-Formyltetrahydrofolate ⇌ N-Formylmethionyl-tRNA + H+ + Tetrahydrofolate | cytosol | 2.1.2.9 | melm:C7H73_01615 or slac:SKTS_33340 or eat:EAT1b_2867 | -
rxn12649_c: 5,6,7,8-Tetrahydrofolate:Nadp+ Oxidoreductase | Folate + 2 NADPH + 2 H+ ⇌ 2 NADP + Tetrahydrofolate | cytosol | 1.5.1.3 | this:HZT40_08735 or tin:Tint_1386 | -
rxn30104_c: 5,6,7,8-tetrahydrofolate:NADP+ oxidoreductase | NADP + Tetrahydrofolate ⇌ NADPH + H+ + Dihydrofolate | cytosol | 1.5.1.3 | this:HZT40_08735 or tin:Tint_1386 | -
rxn01601_c: Dihydrofolate:NAD+ oxidoreductase | Dihydrofolate + NAD ⇌ NADH + H+ + Folate | cytosol | 1.5.1.3 | this:HZT40_08735 or tin:Tint_1386 | -
rxn14120_c: 5,6,7,8-Tetrahydrofolate:NAD+ oxidoreductase | 2 NAD + Tetrahydrofolate ⇌ 2 NADH + 2 H+ + Folate | cytosol | 1.5.1.3 | this:HZT40_08735 or tin:Tint_1386 | -
rxn01602_c: Dihydrofolate:NADP+ oxidoreductase | NADP + Dihydrofolate ⇌ NADPH + H+ + Folate | cytosol | 1.5.1.3 | this:HZT40_08735 or tin:Tint_1386 | -
rxn32434_c: 5,6,7,8-Tetrahydrofolate:NAD+ oxidoreductase | NADH + H+ + Dihydrofolate ⇌ NAD + Tetrahydrofolate | cytosol | 1.5.1.3 | this:HZT40_08735 or tin:Tint_1386 | -
rxn32228_c: 5-Formyltetrahydrofolate Cyclo-Ligase | 5-Formyltetrahydrofolate + ATP → ADP + Phosphate + 5-10-Methenyltetrahydrofolate | cytosol | 6.3.3.2 | daer:H9K75_09150 | -
rxn24149_c: RXN-6321 | H+ + 5-Formyltetrahydrofolate → H2O + 5-10-Methenyltetrahydrofolate | cytosol | 2.1.2.10 | age:AA314_08926 | -